A KEGG organism pathway
Organism: Bacterioplanes sanyensis (Prokaryotes > Bacteria > other Gammaproteobacteria > Bacterioplanes)
Projected from a reference pathway through KEGG orthologs, so not all of it need apply to this organism.

[Interactions and regulation (reference wiring, genes placed by orthology)]
* CHH28_05920 [qseC] activates CHH28_05910 [qseB] by phosphorylation.
* CHH28_00645 [crp]/CHH28_07995 [crp]/CHH28_18510 [crp] induces expression of CHH28_04810 [zur].

[Genes]
* CHH28_09475: RNA chaperone Hfq [K03666]
* CHH28_00535: TetR family transcriptional regulator [K10913]
* CHH28_07860: anthranilate synthase component I [K01657; EC 4.1.3.27]
* CHH28_07865: aminodeoxychorismate/anthranilate synthase component II [K01658; EC 4.1.3.27]
* CHH28_16400: peptidase M23 [K08642; EC 3.4.24.-]
* CHH28_07450: 3-deoxy-7-phosphoheptulonate synthase class II [K01626; EC 2.5.1.54]
* CHH28_15040: 3-deoxy-7-phosphoheptulonate synthase [K01626; EC 2.5.1.54]
* CHH28_16015: 3-deoxy-7-phosphoheptulonate synthase [K01626; EC 2.5.1.54]
* CHH28_05920: hypothetical protein [K07645; EC 2.7.13.3]
* CHH28_05910: DNA-binding response regulator [K07666]
* CHH28_13060: signal peptide prediction [K02055]
* CHH28_03685: branched-chain amino acid ABC transporter substrate-binding protein [K01999]
* CHH28_06945: N-acyl homoserine lactonase family protein [K13075; EC 3.1.1.81]
* CHH28_12120: long-chain fatty acid--CoA ligase [K01897; EC 6.2.1.3]
* CHH28_13935: long-chain fatty acid--CoA ligase [K01897; EC 6.2.1.3]
* CHH28_16240: AMP-dependent synthetase [K01897; EC 6.2.1.3]
* CHH28_00645: cyclic nucleotide-binding protein [K10914]
* CHH28_07995: transcriptional regulator Crp [K10914]
* CHH28_18510: cyclic nucleotide-binding protein [K10914]
* CHH28_04810: Fur family transcriptional regulator [K09823]
* ribA (CHH28_06885): GTP cyclohydrolase II [K01497; EC 3.5.4.25]
* ribD (CHH28_19170): riboflavin biosynthesis protein RibD [K11752; EC 3.5.4.26, 1.1.1.193]
* CHH28_05695: RND transporter [K18139]
* CHH28_00820: peptide ABC transporter substrate-binding protein [K02035]
* CHH28_16760: peptide ABC transporter substrate-binding protein [K02035]
* CHH28_00825: ABC transporter permease [K02033]
* CHH28_16765: peptide ABC transporter permease [K02033]
* CHH28_00830: ABC transporter permease [K02034]
* CHH28_16770: peptide ABC transporter permease [K02034]
* CHH28_00835: ABC transporter [K02031]
* CHH28_16775: ABC transporter ATP-binding protein [K02031]
* CHH28_04385: membrane protein insertase YidC [K03217]
* CHH28_01580: alkaline serine protease [K14645; EC 3.4.21.-]
* CHH28_05000: hypothetical protein [K14645; EC 3.4.21.-]
* CHH28_18255: peptidase S8 [K14645; EC 3.4.21.-]
* CHH28_18265: peptidase S8 [K14645; EC 3.4.21.-]
* secE (CHH28_05955): preprotein translocase subunit SecE [K03073]
* CHH28_00470: preprotein translocase subunit SecG [K03075]
* CHH28_06120: preprotein translocase subunit SecY [K03076]
* yajC (CHH28_12405): preprotein translocase subunit YajC [K03210]
* CHH28_00265: preprotein translocase subunit SecA [K03070; EC 7.4.2.8]
* CHH28_05220: signal recognition particle-docking protein FtsY [K03110]
* CHH28_19260: protein-export chaperone SecB [K03071]
* CHH28_10420: signal recognition particle protein [K03106; EC 3.6.5.4]

The pathway described above: Quorum sensing - Bacterioplanes sanyensis
KEGG pathway bsan02024
Class: Cellular Processes > Cellular community - prokaryotes
